AGORA2 Clostridium nexile DSM 1787: Vitamin B12 metabolism
Organism: Clostridium nexile DSM 1787
4 reactions and 3 genes.

- ATP + Cobinamide + H+ ⇌ Adenosyl cobinamide + triphosphate(5-) in the cytosol. Cobinamide adenyltransferase (EC 2.5.1.17), encoded by 500632.7.peg.2055.
- ATP + Cob(I)alamin + H+ ⇌ Adenosylcobalamin + triphosphate(5-) in the cytosol. cob(I)alamin adenosyltransferase (EC 2.5.1.17), encoded by 500632.7.peg.2055.
- ATP + Cob(I)yrinate a,c diamide + H+ → Adenosyl cobyrinate diamide + triphosphate(5-) in the cytosol. cob(I)yrinic acid a,c-diamide adenosyltransferase (EC 2.5.1.17), encoded by 500632.7.2055_31.peg.
- H+ + L-Threonine O-3-phosphate → D-1-Aminopropan-2-ol O-phosphate + CO2 in the cytosol. threonine-phosphate decarboxylase (EC 4.1.1.81), encoded by 500632.7.2896.peg.

Genes: 500632.7.peg.2055, 500632.7.2055_31.peg, 500632.7.2896.peg